Pathway: Efferocytosis - Brucella anthropi OAB
KEGG pathway oah04148
Organism: Brucella anthropi OAB (Prokaryotes > Bacteria > Alphaproteobacteria > Brucella)
Genes are placed on KEGG's reference pathway by orthology. The organism may not use every step.
Class: Cellular Processes > Transport and catabolism

Genes
  petA (DR92_1108): ubiquinol-cytochrome c reductase, iron-sulfur subunit [K00411; EC 7.1.1.8]
  rocF (DR92_1037): arginase [K01476; EC 3.5.3.1]
  DR92_4004: hypothetical protein [K01581; EC 4.1.1.17]
